Regulon: 29640.t000001 targets (part 2 of 2)
Species: Ricinus communis
Database: PlantRegMap
Method: promoter scan with the factor's binding motif, no further support

Genes with the motif in their promoter, continued:
31565.t000001, 31587.t000001, 31601.t000001, 31603.t000001, 31608.t000001, 31608.t000002, 31618.t000002, 31618.t000003, 31627.t000001, 31627.t000002, 31630.t000001, 31632.t000002, 31641.t000001, 31643.t000001, 31644.t000001, 31655.t000001, 31678.t000001, 31678.t000002, 31679.t000001, 31691.t000001, 31699.t000001, 31711.t000001, 31725.t000001, 31726.t000001, 31730.t000001,
31730.t000002, 31730.t000003, 31742.t000001, 31743.t000002, 31745.t000002, 31773.t000001, 31773.t000002, 31778.t000001, 31778.t000002, 31782.t000002, 31784.t000001, 31795.t000001, 31795.t000002, 31820.t000001, 31825.t000002, 31827.t000001, 31843.t000001, 31846.t000001, 31848.t000001, 31848.t000002, 31867.t000001, 31877.t000002, 31885.t000002, 31890.t000001, 31890.t000002,
31910.t000001, 31910.t000002, 31921.t000001, 31922.t000001, 31922.t000002, 31923.t000001, 31924.t000001, 31925.t000001, 31926.t000001, 31948.t000002, 31965.t000002, 31966.t000001, 31967.t000001, 31967.t000002, 31969.t000001, 31973.t000002, 31976.t000001, 31985.t000001, 32012.t000001, 32026.t000002, 32027.t000001, 32027.t000002, 32049.t000001, 32055.t000001, 32074.t000002,
32081.t000002, 32085.t000001, 32102.t000001, 32102.t000002, 32107.t000001, 32107.t000002, 32146.t000002, 32159.t000002, 32164.t000001, 32164.t000002, 32164.t000003, 32171.t000001, 32194.t000001, 32209.t000002, 32213.t000001, 32213.t000002, 32226.t000002, 32230.t000001, 32236.t000001, 32240.t000001, 32244.t000001, 32244.t000003, 32244.t000004, 32252.t000001, 32262.t000001,
32265.t000001, 32269.t000001, 32276.t000001, 32276.t000002, 32281.t000001, 32284.t000001, 32286.t000001, 32289.t000001, 32289.t000002, 32291.t000002, 32294.t000001, 32299.t000001, 32300.t000002, 32301.t000001, 32308.t000001, 32308.t000002, 32319.t000001, 32336.t000001, 32354.t000001, 32369.t000001, 32372.t000001, 32381.t000002, 32381.t000003, 32382.t000001, 32382.t000002,
32382.t000004, 32388.t000002, 32408.t000001, 32414.t000001, 32414.t000002, 32424.t000002, 32439.t000001, 32445.t000001, 32450.t000001, 32463.t000001, 32463.t000003, 32464.t000001, 32465.t000001, 32476.t000002, 32479.t000001, 32480.t000002, 32492.t000002, 32496.t000002, 32496.t000003, 32496.t000004, 32506.t000001, 32507.t000001, 32509.t000001, 32526.t000003, 32531.t000001,
32539.t000001, 32556.t000001, 32564.t000001, 32566.t000001, 32566.t000002, 32568.t000001, 32576.t000001, 32596.t000001, 32603.t000001, 32604.t000001, 32616.t000001, 32622.t000001, 32625.t000001, 32630.t000001, 32649.t000002, 32656.t000001, 32665.t000001, 32665.t000002, 32670.t000001, 32670.t000002, 32679.t000001, 32697.t000001, 32706.t000001, 32710.t000001, 32713.t000001,
32717.t000001, 32740.t000001, 32740.t000002, 32749.t000001, 32759.t000001, 32761.t000001, 32769.t000001, 32769.t000002, 32772.t000001, 32775.t000002, 32780.t000001, 32791.t000001, 32795.t000002, 32810.t000001, 32810.t000002, 32823.t000001, 32823.t000002, 32825.t000002, 32833.t000001, 32857.t000001, 32859.t000002, 32859.t000003, 32864.t000001, 32870.t000001, 32870.t000002,
32871.t000001, 32885.t000003, 32887.t000001, 32887.t000002, 32892.t000001, 32892.t000002, 32894.t000001, 32898.t000001, 32902.t000001, 32909.t000001, 32909.t000002, 32937.t000001, 32940.t000001, 32949.t000002, 32978.t000001, 32990.t000001, 32997.t000002, 32999.t000001, 32999.t000003, 33005.t000001, 33005.t000002, 33005.t000003, 33018.t000001, 33029.t000001, 33033.t000001,
33034.t000001, 33036.t000001, 33053.t000001, 33053.t000002, 33060.t000001, 33064.t000001, 33064.t000002, 33067.t000001, 33079.t000002, 33080.t000001, 33087.t000001, 33087.t000002, 33092.t000002, 33100.t000001, 33100.t000002, 33108.t000001, 33108.t000002, 33111.t000001, 33134.t000001, 33161.t000002, 33208.t000001, 33210.t000002, 33210.t000003, 33220.t000001, 33220.t000002,
33255.t000001, 33256.t000001, 33259.t000001, 33261.t000001, 33261.t000002, 33264.t000001, 33264.t000002, 33267.t000001, 33273.t000002, 33275.t000001, 33275.t000002, 33278.t000001, 33296.t000001, 33296.t000002, 33297.t000001, 33297.t000002, 33309.t000001, 33309.t000002, 33309.t000003, 33312.t000001, 33312.t000002, 33323.t000002, 33328.t000001, 33333.t000001, 33333.t000002,
33353.t000001, 33371.t000002, 33374.t000001, 33374.t000002, 33376.t000001, 33377.t000002, 33382.t000001, 33387.t000001, 33387.t000003, 33388.t000001, 33390.t000001, 33391.t000001, 33407.t000002, 33412.t000001, 33412.t000002, 33414.t000001, 33429.t000001, 33429.t000002, 33429.t000003, 33432.t000001, 33434.t000001, 33450.t000001, 33451.t000001, 33451.t000002, 33451.t000003,
33454.t000002, 33463.t000001, 33464.t000001, 33474.t000001, 33481.t000001, 33484.t000001, 33486.t000001, 33499.t000001, 33500.t000001, 33504.t000001, 33507.t000001, 33510.t000001, 33522.t000001, 33522.t000002, 33526.t000002, 33527.t000001, 33530.t000001, 33535.t000001, 33535.t000002, 33537.t000001, 33543.t000001, 33544.t000001, 33545.t000001, 33549.t000002, 33566.t000001,
33566.t000002, 33566.t000003, 33569.t000001, 33569.t000002, 33580.t000001, 33590.t000001, 33591.t000001, 33593.t000001, 33605.t000001, 33623.t000002, 33625.t000001, 33625.t000002, 33632.t000001, 33645.t000001, 33651.t000001, 33659.t000001, 33671.t000001, 33674.t000001, 33675.t000001, 33681.t000001, 33698.t000001, 33707.t000001, 33742.t000002, 33742.t000003, 33748.t000002,
33749.t000001, 33761.t000002, 33765.t000001, 33776.t000001, 33794.t000002, 33797.t000001, 33804.t000001, 33804.t000002, 33819.t000002, 33821.t000001, 33821.t000002, 33823.t000001, 33823.t000002, 33826.t000001, 33826.t000002, 33828.t000002, 33832.t000001, 33863.t000001, 33863.t000002, 33875.t000001, 33875.t000002, 33875.t000003, 33878.t000001, 33901.t000001, 33907.t000001,
33907.t000002, 33925.t000001, 33938.t000002, 33943.t000001, 33947.t000001, 33948.t000001, 33956.t000001, 33958.t000001, 33958.t000003, 33960.t000001, 33960.t000003, 33983.t000001, 33987.t000001, 34009.t000002, 34013.t000002, 34023.t000001, 34024.t000001, 34027.t000001, 34040.t000001, 34079.t000001, 34092.t000001, 34092.t000002, 34120.t000001, 34120.t000002, 34122.t000001,
34129.t000001, 34132.t000002, 34145.t000001, 34151.t000001, 34151.t000002, 34153.t000001, 34155.t000002, 34163.t000001, 34163.t000002, 34172.t000002, 34172.t000003, 34178.t000001, 34198.t000002, 34205.t000001, 34225.t000001, 34234.t000001, 34235.t000001, 34235.t000002, 34235.t000003, 34238.t000002, 34238.t000003, 34254.t000001, 34254.t000003, 34259.t000002, 34270.t000001,
34270.t000002, 34297.t000001, 34297.t000002, 34299.t000001, 34330.t000001, 34330.t000002, 34340.t000001, 34340.t000002, 34356.t000001, 34356.t000002, 34357.t000002, 34359.t000001, 34377.t000001, 34377.t000003, 34382.t000001, 34382.t000002, 34387.t000001, 34387.t000002, 34387.t000003, 34388.t000001, 34399.t000001, 34403.t000001, 34404.t000001, 34415.t000001, 34416.t000001,
34416.t000002, 34418.t000001, 34418.t000002, 34419.t000002, 34425.t000001, 34439.t000001, 34439.t000002, 34442.t000002, 34443.t000002, 34453.t000002, 34462.t000001, 34462.t000002, 34469.t000001, 34473.t000001, 34488.t000001, 34518.t000001, 34522.t000003, 34529.t000001, 34529.t000002, 34533.t000001, 34537.t000001, 34537.t000002, 34542.t000001, 34550.t000001, 34550.t000002,
34554.t000001, 34558.t000001, 34574.t000001, 34577.t000001, 34577.t000002, 34589.t000001, 34589.t000002, 34599.t000001, 34605.t000001, 34605.t000002, 34608.t000001, 34620.t000001, 34627.t000002, 34627.t000003, 34637.t000002, 34637.t000003, 34644.t000001, 34650.t000001, 34658.t000003, 34675.t000001, 34677.t000001, 34677.t000002, 34677.t000003, 34699.t000002, 34714.t000002,
34717.t000001, 34719.t000001, 34730.t000001, 34734.t000001, 34734.t000002, 34734.t000003, 34735.t000001, 34735.t000002, 34735.t000003, 34741.t000001, 34741.t000002, 34756.t000001, 34763.t000001, 34792.t000001, 34792.t000002, 34801.t000001, 34804.t000001, 34806.t000001, 34811.t000003, 34818.t000001, 34826.t000002, 34829.t000001, 34832.t000001, 34837.t000002, 34852.t000001,
34857.t000001, 34880.t000001, 34880.t000002, 34882.t000001, 34884.t000001, 34890.t000001, 34894.t000001, 34894.t000002, 34898.t000001, 34898.t000002, 34899.t000001, 34900.t000001, 34900.t000002, 34902.t000002, 34920.t000001, 34920.t000002, 34920.t000003, 34921.t000002, 34930.t000002, 34937.t000001, 34945.t000001, 34947.t000001, 34947.t000002, 34970.t000001, 34973.t000001,
34975.t000001, 34979.t000001, 34984.t000001, 34985.t000002, 35002.t000001, 35002.t000002, 35005.t000001, 35013.t000002, 35024.t000001, 35031.t000001, 35043.t000002, 35045.t000001, 35060.t000001, 35072.t000001, 35073.t000001, 35081.t000001, 35088.t000001, 35088.t000002, 35090.t000001, 35094.t000001, 35094.t000002, 35096.t000001, 35096.t000002, 35098.t000001, 35102.t000001,
35102.t000002, 35107.t000001, 35107.t000002, 35149.t000001, 35193.t000001, 35197.t000001, 35203.t000001, 35209.t000001, 35209.t000002, 35212.t000001, 35212.t000002, 35220.t000003, 35249.t000002, 35256.t000001, 35261.t000002, 35264.t000001, 35272.t000001, 35280.t000001, 35286.t000001, 35286.t000002, 35291.t000001, 35293.t000001, 35316.t000001, 35328.t000001, 35328.t000002,
35351.t000001, 35351.t000002, 35358.t000001, 35371.t000002, 35386.t000001, 35395.t000001, 35395.t000002, 35396.t000001, 35396.t000002, 35398.t000002, 35398.t000003, 35400.t000002, 35411.t000001, 35412.t000001, 35417.t000001, 35429.t000001, 35434.t000002, 35462.t000001, 35462.t000002, 35464.t000001, 35464.t000002, 35465.t000001, 35482.t000001, 35484.t000001, 35486.t000003,
35489.t000001, 35492.t000001, 35498.t000002, 35505.t000001, 35512.t000002, 35543.t000001, 35543.t000002, 35547.t000002, 35558.t000001, 35561.t000001, 35565.t000001, 35566.t000001, 35585.t000001, 35618.t000001, 35620.t000002, 35625.t000001, 35628.t000001, 35645.t000001, 35645.t000002, 35670.t000001, 35681.t000001, 35681.t000002, 35690.t000001, 35692.t000001, 35707.t000002,
35711.t000001, 35730.t000001, 35734.t000001, 35738.t000001, 35746.t000002, 35751.t000002, 35753.t000001, 35782.t000001, 35793.t000001, 35794.t000001, 35794.t000002, 35800.t000001, 35800.t000002, 35805.t000001, 35805.t000002, 35819.t000001, 35819.t000002, 35826.t000002, 35843.t000001, 35848.t000001, 35852.t000001, 35853.t000001, 35853.t000002, 35859.t000001, 35861.t000001,
35868.t000001, 35869.t000001, 35870.t000002, 35875.t000001, 35878.t000002, 35878.t000003, 35885.t000002, 35885.t000003, 35899.t000001, 35899.t000002, 35909.t000001, 35913.t000001, 35928.t000001, 35938.t000001, 35939.t000001, 35939.t000002, 35944.t000001, 35944.t000002, 35950.t000002, 35954.t000001, 35958.t000001, 35966.t000001, 35969.t000001, 35973.t000001, 35980.t000001,
35987.t000001, 35992.t000001, 36002.t000002, 36009.t000001, 36010.t000001, 36014.t000001, 36016.t000001, 36019.t000001, 36019.t000002, 36019.t000003, 36028.t000001, 36028.t000002, 36037.t000001, 36053.t000001, 36054.t000001, 36055.t000001, 36057.t000001, 36072.t000001, 36084.t000001, 36096.t000001, 36097.t000001, 36098.t000001, 36118.t000001, 36128.t000001, 36136.t000001,
36163.t000001, 36186.t000001, 36215.t000001, 36227.t000001, 36246.t000001, 36270.t000001, 36270.t000002, 36339.t000001, 36406.t000001, 36412.t000001, 36421.t000001, 36421.t000002, 36427.t000001, 36431.t000001, 36444.t000001, 36462.t000001, 36466.t000002, 36472.t000001, 36487.t000002, 36520.t000001, 36534.t000001, 36596.t000001, 36666.t000001, 36685.t000001, 36787.t000001,
36806.t000001, 36827.t000001, 36889.t000002, 36924.t000001, 36940.t000001, 36940.t000002, 36942.t000001, 36989.t000001, 37083.t000001, 37131.t000001, 37151.t000001, 37151.t000002, 37151.t000003, 37256.t000001, 37274.t000001, 37325.t000001, 37443.t000001, 37443.t000002, 37449.t000001, 37471.t000001, 37475.t000001, 37478.t000001, 37482.t000002, 37553.t000001, 37581.t000001,
37663.t000001, 37684.t000001, 37689.t000001, 37689.t000002, 37750.t000002, 37768.t000001, 37768.t000002, 37784.t000001, 37809.t000001, 37835.t000001, 37861.t000001, 37861.t000002, 37864.t000001, 37864.t000002, 37884.t000001, 37924.t000001, 37964.t000001, 38030.t000002, 38140.t000002, 38205.t000001, 38299.t000001, 38306.t000001, 38390.t000001, 38390.t000002, 38404.t000001,
38404.t000002, 38677.t000001, 38677.t000002, 38705.t000002, 38705.t000003, 38717.t000001, 38781.t000001, 38840.t000001, 38850.t000001, 39047.t000001, 39114.t000001, 39114.t000002, 39127.t000002, 39284.t000001, 39417.t000001, 39420.t000002, 39500.t000001, 39562.t000001, 39567.t000001, 39578.t000001, 39581.t000001, 39614.t000001, 39672.t000001, 39703.t000001, 39736.t000001,
39802.t000001, 39802.t000002, 39803.t000001, 39821.t000001, 39860.t000001, 39860.t000002, 39869.t000001, 39903.t000001, 39934.t000001, 39934.t000002, 39941.t000001, 39941.t000002, 39952.t000001, 39988.t000001, 40126.t000001, 40142.t000001, 40142.t000002, 40142.t000003, 40180.t000001, 40185.t000001, 40185.t000002, 40218.t000001, 40233.t000001, 40233.t000002, 40249.t000001,
40360.t000002, 40411.t000001, 40411.t000002, 40586.t000001, 40587.t000001, 40643.t000001, 40709.t000001, 40709.t000002, 40724.t000001, 40735.t000001, 40772.t000001, 40772.t000002, 40772.t000003, 40835.t000001, 40849.t000001, 40871.t000001, 40922.t000001, 40938.t000002, 40979.t000001, 40987.t000002, 41090.t000001, 41139.t000002, 41190.t000001, 41201.t000002, 41226.t000002,
41246.t000001, 41255.t000001, 41299.t000001, 41315.t000001, 41347.t000001, 41347.t000002, 41348.t000001, 41369.t000001, 41408.t000001, 41420.t000001, 41434.t000001, 41441.t000001, 41498.t000002, 41527.t000001, 41538.t000001, 41642.t000001, 41713.t000001, 41764.t000001, 41769.t000001, 41772.t000001, 41777.t000002, 41782.t000001, 41832.t000001, 41854.t000001, 41870.t000001,
41973.t000001, 41973.t000002, 42000.t000001, 42000.t000002, 42033.t000001, 42033.t000002, 42064.t000002, 42068.t000001, 42075.t000001, 42091.t000001, 42195.t000001, 42300.t000001, 42337.t000001, 42337.t000002, 42364.t000001, 42364.t000002, 42365.t000001, 42431.t000001, 42494.t000001, 42494.t000002, 42525.t000001, 42645.t000001, 42682.t000001, 42789.t000001, 42862.t000001,
42870.t000002, 42929.t000001, 42964.t000001, 42993.t000001, 43069.t000001, 43142.t000001, 43183.t000002, 43220.t000001, 43315.t000001, 43325.t000001, 43325.t000002, 43328.t000001, 43328.t000002, 43345.t000001, 43345.t000002, 43366.t000001, 43378.t000001, 43409.t000001, 43451.t000001, 43471.t000001, 43495.t000001, 43526.t000001, 43554.t000001, 43556.t000001, 43571.t000001,
43616.t000001, 43638.t000001, 43718.t000001, 43780.t000002, 43877.t000001, 43949.t000002, 44001.t000001, 44001.t000002, 44003.t000001, 44021.t000001, 44090.t000001, 44139.t000001, 44240.t000001, 44241.t000001, 44295.t000001, 44295.t000002, 44321.t000001, 44360.t000001, 44381.t000001, 44410.t000001, 44413.t000001, 44462.t000002, 44469.t000001, 44515.t000001, 44572.t000001,
44599.t000001, 44613.t000001, 44638.t000001, 44638.t000002, 44638.t000003, 44650.t000001, 44650.t000002, 44673.t000001, 44684.t000002, 44738.t000001, 44742.t000001, 44773.t000001, 44773.t000002, 44776.t000001, 44777.t000002, 44820.t000001, 44849.t000001, 44852.t000001, 44866.t000001, 44932.t000001, 44932.t000002, 44978.t000001, 45029.t000001, 45121.t000001, 45136.t000002,
45138.t000001, 45140.t000001, 45147.t000001, 45277.t000001, 45358.t000001, 45361.t000001, 45385.t000001, 45439.t000001, 45450.t000001, 45505.t000001, 45572.t000001, 45655.t000001, 45655.t000002, 45681.t000002, 45703.t000001, 45776.t000001, 45808.t000002, 45878.t000001, 46073.t000001, 46083.t000001, 46215.t000002, 46263.t000001, 46351.t000001, 46385.t000001, 46385.t000002,
46385.t000003, 46523.t000001, 46546.t000001, 46616.t000001, 46647.t000002, 46739.t000001, 46741.t000001, 46741.t000002, 46755.t000001, 46758.t000001, 46781.t000001, 46805.t000001, 46834.t000001, 46946.t000001, 46950.t000001, 47019.t000001, 47019.t000002, 47025.t000001, 47040.t000001, 47040.t000002, 47100.t000001, 47132.t000001, 47147.t000001, 47198.t000001, 47221.t000001,
47375.t000001, 47401.t000001, 47401.t000002, 47432.t000001, 47455.t000001, 47455.t000002, 47581.t000001, 47630.t000001, 47690.t000001, 47717.t000001, 47724.t000001, 47847.t000001, 47882.t000002, 47909.t000001, 47909.t000002, 47913.t000001, 47913.t000002, 47935.t000002, 47961.t000001, 47961.t000002, 47995.t000001, 48016.t000001, 48021.t000001, 48030.t000001, 48072.t000001,
48075.t000001, 48123.t000001, 48125.t000001, 48128.t000001, 48140.t000001, 48175.t000001, 48204.t000001, 48215.t000002, 48267.t000001, 48309.t000001, 48361.t000001, 48361.t000002, 48414.t000001, 48423.t000001, 48441.t000001, 48625.t000001, 48636.t000001, 48640.t000001, 48657.t000001, 48739.t000005, 48774.t000001, 48817.t000002, 48823.t000001, 48823.t000002, 48992.t000002,
49026.t000001, 49085.t000001, 49104.t000001, 49355.t000002, 49412.t000001, 49539.t000001, 49644.t000001, 49854.t000001, 49854.t000002, 49854.t000003, 49961.t000002, 49994.t000002, 50011.t000001, 50029.t000001, 50119.t000001, 50130.t000001, 50131.t000002, 50184.t000001, 50199.t000001, 50224.t000002, 50227.t000001, 50227.t000002, 50272.t000002, 50329.t000001, 50332.t000001,
50428.t000001, 50477.t000001, 50507.t000001, 50514.t000001, 50514.t000002, 50522.t000001, 50526.t000001, 50526.t000002, 50675.t000002, 50720.t000001, 50823.t000001, 50826.t000002, 50833.t000001, 50853.t000001, 50857.t000001, 50873.t000002, 50883.t000001, 50938.t000001, 50975.t000002, 50984.t000001, 50997.t000002, 51000.t000001, 51000.t000002, 51011.t000001, 51012.t000001,
51078.t000001, 51108.t000001, 51111.t000002, 51138.t000001, 51143.t000002, 51171.t000001, 51198.t000001, 51233.t000001, 51329.t000001, 51359.t000001, 51420.t000001, 51430.t000001, 51430.t000002, 51433.t000001, 51433.t000002, 51433.t000003, 51448.t000001, 51448.t000002, 51468.t000001, 51499.t000001, 51529.t000001, 51543.t000001, 51554.t000002, 51554.t000003, 51563.t000001,
51566.t000001, 51598.t000001, 51602.t000001, 51620.t000002, 51636.t000002, 51711.t000002, 51711.t000003, 51713.t000001, 51722.t000001, 51797.t000001, 51811.t000001, 51811.t000002, 51815.t000001, 51908.t000001, 51919.t000001, 51960.t000002, 52016.t000001, 52043.t000001, 52098.t000001, 52098.t000002, 52102.t000001, 52116.t000001, 52136.t000001, 52154.t000001, 52209.t000001,
52242.t000001, 52266.t000001, 52297.t000001, 52297.t000002, 52297.t000003, 52469.t000001, 52526.t000003, 52611.t000001, 52611.t000002, 52652.t000001, 52755.t000001, 52770.t000001, 52857.t000001, 52898.t000001, 52898.t000002, 52913.t000001, 52918.t000001, 52958.t000001, 52997.t000001, 53030.t000002, 53094.t000001, 53094.t000002, 53118.t000001, 53212.t000001, 53229.t000001,
53289.t000001, 53535.t000001, 53572.t000001, 53615.t000001, 53641.t000001, 53642.t000001, 53642.t000002, 53691.t000001, 53704.t000001, 53704.t000002, 53726.t000001, 53810.t000001, 53815.t000001, 53882.t000001, 53897.t000002, 53907.t000001, 53948.t000001, 54049.t000001, 54067.t000002, 54071.t000001, 54080.t000001, 54100.t000002, 54165.t000002, 54272.t000001, 54272.t000002,
54281.t000001, 54321.t000001, 54332.t000001, 54332.t000002, 54346.t000001, 54388.t000001, 54390.t000001, 54425.t000001, 54425.t000002, 54511.t000001, 54522.t000001, 54654.t000001, 54665.t000001, 54675.t000001, 54757.t000002, 54814.t000001, 54814.t000002, 54816.t000002, 54921.t000001, 54956.t000001, 54988.t000001, 55040.t000002, 55046.t000001, 55098.t000001, 55189.t000001,
55201.t000002, 55223.t000002, 55459.t000001, 55478.t000001, 55526.t000001, 55556.t000001, 55556.t000002, 55571.t000001, 55661.t000002, 55693.t000002, 55721.t000001, 55721.t000002, 55775.t000001, 55794.t000001, 55831.t000001, 55879.t000001, 55879.t000002, 55879.t000003, 55936.t000001, 55978.t000001, 55978.t000002, 55994.t000001, 56038.t000001, 56141.t000001, 56166.t000001,
56170.t000001, 56178.t000001, 56269.t000001, 56315.t000001, 56354.t000001, 56393.t000001, 56393.t000002, 56401.t000001, 56417.t000001, 56423.t000001, 56434.t000001, 56517.t000001, 56525.t000002, 56611.t000001, 56611.t000002, 56611.t000003, 56647.t000002, 56652.t000001, 56654.t000001, 56747.t000002, 56791.t000001, 56791.t000002, 56848.t000001, 56853.t000002, 56861.t000001,
56884.t000001, 56893.t000001, 56893.t000002, 56923.t000001, 56923.t000002, 56958.t000001, 56992.t000001, 57069.t000001, 57121.t000001, 57123.t000001, 57218.t000001, 57238.t000001, 57238.t000002, 57242.t000001, 57249.t000001, 57265.t000001, 57280.t000001, 57280.t000002, 57300.t000001, 57322.t000001, 57355.t000001, 57372.t000001, 57372.t000002, 57381.t000001, 57390.t000001,
57411.t000002, 57417.t000001, 57442.t000001, 57447.t000001, 57574.t000002, 57574.t000003, 57676.t000001, 57681.t000001, 57773.t000001, 57794.t000001, 57796.t000001, 57925.t000001, 58083.t000005, 58113.t000001, 58113.t000002, 58128.t000001, 58261.t000001, 58327.t000002, 58363.t000002, 58365.t000001, 58392.t000001, 58438.t000001, 58455.t000001, 58465.t000001, 58465.t000002,
58479.t000001, 58479.t000002, 58523.t000001, 58580.t000002, 58613.t000001, 58614.t000001, 58615.t000002, 58666.t000001, 58671.t000001, 58671.t000002, 58830.t000002, 58842.t000001, 58857.t000001, 58861.t000001, 58868.t000001, 58886.t000002, 58888.t000001, 58888.t000002, 58916.t000001, 58916.t000002, 58918.t000001, 58996.t000001, 59026.t000001, 59090.t000001, 59109.t000001,
59111.t000001, 59152.t000001, 59176.t000002, 59248.t000001, 59259.t000001, 59266.t000001, 59297.t000001, 59315.t000001, 59334.t000002, 59362.t000002, 59403.t000001, 59466.t000002, 59520.t000001, 59552.t000001, 59570.t000001, 59592.t000001, 59722.t000001, 59743.t000001, 59748.t000001, 59773.t000001, 59806.t000001, 59806.t000002, 59831.t000001, 59848.t000001, 59896.t000001,
59938.t000001, 59948.t000001, 59950.t000001, 60098.t000001, 60098.t000002, 60103.t000002, 60128.t000001, 60253.t000001, 60276.t000001, 60276.t000002, 60294.t000003, 60351.t000001, 60395.t000001, 60395.t000002, 60451.t000001, 60465.t000001, 60495.t000001, 60567.t000001, 60609.t000001
